# Mycoplasmopsis bovis Mb196

Carbohydrate-active enzymes of this genome, by CAZy family (locus or protein name [GenBank protein]).
Taxonomy ID: 28903
Lineage: cellular organisms; Bacteria; Bacillati; Mycoplasmatota; Mycoplasmoidales; Metamycoplasmataceae; Mycoplasmopsis
GlycosylTransferases (GT) in 4 proteins

GT2
  HYE46_01435 (fragment) [WMX76203.1]
  HYE46_01430 (fragment) [WMX76205.1]
  HYE46_01735 [WMX76161.1]
  HYE46_00295 [WMX75858.1]